Lipoprotein biosynthesis (diacylglyceryl transfer) in Acinetobacter guerrae

Class: Protein modification. Proteins placed by automatic annotation (unreviewed entries).

Member: phosphatidylglycerol--prolipoprotein diacylglyceryl transferase (EC 2.5.1.145). Genes: lgt (D7V21_06495, A0A3A8EII2)
  L-cysteinyl-[prolipoprotein] + a 1,2-diacyl-sn-glycero-3-phospho-(1'-sn-glycerol) = an S-1,2-diacyl-sn-glyceryl-L-cysteinyl-[prolipoprotein] + sn-glycerol 1-phosphate + H(+) [RHEA:56712]
